Organism: Pseudomonas syringae. Proteins placed by automatic annotation (unreviewed entries).

Member: 3-hydroxyisobutyrate dehydrogenase (EC 1.1.1.31). Genes: IV01_20255 (A0A085VD56)
  3-hydroxy-2-methylpropanoate + NAD(+) = 2-methyl-3-oxopropanoate + NADH + H(+) [RHEA:17681]

Pathway: L-valine degradation (amino-acid degradation) in Pseudomonas syringae.
